Ribosome 30S subunit in Minwuia IMCC3009

Genome GCF_029909415.1 (Alphaproteobacteria); 20 of 21 orthologous groups present.

- RpsA, Ribosomal protein S1 (COG0539): QGV55_RS11985 (WP_281016573.1, 577 aa)
- RpsB, Ribosomal protein S2 (COG0052): QGV55_RS14365 (WP_281016097.1, 284 aa)
- RpsC, Ribosomal protein S3 (COG0092): QGV55_RS13920 (WP_281016183.1, 229 aa)
- RpsD, Ribosomal protein S4 or related protein (COG0522): QGV55_RS00875 (WP_281018770.1, 206 aa)
- RpsE, Ribosomal protein S5 (COG0098): QGV55_RS13865 (WP_281016194.1, 184 aa)
- RpsF, Ribosomal protein S6 (COG0360): QGV55_RS02680 (WP_281018412.1, 153 aa)
- RpsG, Ribosomal protein S7 (COG0049): QGV55_RS13970 (WP_281016174.1, 156 aa)
- RpsH, Ribosomal protein S8 (COG0096): QGV55_RS13880 (WP_281016191.1, 132 aa)
- RpsI, Ribosomal protein S9 (COG0103): QGV55_RS10660 (WP_281019872.1, 146 aa)
- RpsJ, Ribosomal protein S10 (COG0051): QGV55_RS13955 (WP_281016177.1, 102 aa)
- RpsK, Ribosomal protein S11 (COG0100): QGV55_RS13835 (WP_281016199.1, 129 aa)
- RpsL, Ribosomal protein S12 (COG0048): QGV55_RS13975 (WP_281016173.1, 123 aa)
- RpsM, Ribosomal protein S13 (COG0099): QGV55_RS13840 (WP_281016198.1, 122 aa)
- RpsN, Ribosomal protein S14 (COG0199): QGV55_RS13885 (WP_281016190.1, 101 aa)
- RpsO, Ribosomal protein S15P/S13E (COG0184): QGV55_RS06470 (WP_281017668.1, 89 aa)
- RpsQ, Ribosomal protein S17 (COG0186): QGV55_RS13905 (WP_281016186.1, 78 aa)
- RpsR, Ribosomal protein S18 (COG0238): QGV55_RS02685 (WP_281018411.1, 91 aa)
- RpsS, Ribosomal protein S19 (COG0185): QGV55_RS13930 (WP_281019967.1, 92 aa)
- RpsT, Ribosomal protein S20 (COG0268): QGV55_RS16860 (WP_281019477.1, 89 aa)
- RpsU, Ribosomal protein S21 (COG0828): QGV55_RS15310 (WP_109794465.1, 67 aa)
Not found in this genome: RpsP (COG0228)
